Amino acid metabolism > biosynthesis > glutamate family > glutamate-derived amino acids > ornithine
Asparagus officinalis, MapMan bin assignment (PLAZA 5.0)

Identifier: 4.1.1.1.1
Parent bin: Amino acid metabolism > biosynthesis > glutamate family > glutamate-derived amino acids
Child terms with annotated genes: Amino acid metabolism > biosynthesis > glutamate family > glutamate-derived amino acids > ornithine > N-acetylglutamate synthase (2); Amino acid metabolism > biosynthesis > glutamate family > glutamate-derived amino acids > ornithine > N-acetylglutamate-5-phosphate reductase (1); Amino acid metabolism > biosynthesis > glutamate family > glutamate-derived amino acids > ornithine > N2-acetylornithine aminotransferase (2); Amino acid metabolism > biosynthesis > glutamate family > glutamate-derived amino acids > ornithine > N2-acetylornithine:glutamate acetyltransferase (2); Amino acid metabolism > biosynthesis > glutamate family > glutamate-derived amino acids > ornithine > N2-acetylornithine deacetylase (1)

Amino acid metabolism > biosynthesis > glutamate family > glutamate-derived amino acids > ornithine > N-acetylglutamate synthase (2):
- evm.TU.AsparagusV1_02.45.V1.1
- evm.TU.AsparagusV1_04.1675.V1.1

Amino acid metabolism > biosynthesis > glutamate family > glutamate-derived amino acids > ornithine > N-acetylglutamate-5-phosphate reductase (1):
evm.TU.AsparagusV1_07.3051.V1.1

Amino acid metabolism > biosynthesis > glutamate family > glutamate-derived amino acids > ornithine > N2-acetylornithine aminotransferase (2):
evm.TU.AsparagusV1_05.514.V1.1, evm.TU.AsparagusV1_07.689.V1.1

Amino acid metabolism > biosynthesis > glutamate family > glutamate-derived amino acids > ornithine > N2-acetylornithine:glutamate acetyltransferase (2):
evm.TU.AsparagusV1_07.262.V1.1, evm.TU.AsparagusV1_07.263.V1.1

Amino acid metabolism > biosynthesis > glutamate family > glutamate-derived amino acids > ornithine > N2-acetylornithine deacetylase (1):
evm.TU.AsparagusV1_04.1682.V1.1
